Resveratrol biosynthesis

Organism: Oryza sativa Indica Group
Source: Plant Reactome R-OSI-1119630; GO: stilbene biosynthetic process (GO:0009811)

Inferred computationally, by protein orthology, from the curated rice pathway; names of forms and residue numbers follow that pathway's proteins.

Part of: Secondary metabolism

Steps:

1. 4-coumaroyl-CoA+coumaroyl-CoA+malonyl-CoA->bis-noryangonin+coenzyme A+CO2
Equation: 4-coumaroyl-CoA + coumaroyl-CoA + Mal-CoA → bis-noryangonin + CO2 + CoA-SH
Takes place in: cytosol
Enzyme or catalyst: BGIOSGA024606, acyltransferase activity, transferring groups other than amino-acyl groups (EC 2.3.1)
Where:
  Mal-CoA = malonyl-CoA(5-)
  CoA-SH = coenzyme A(4-)

Members (1): BGIOSGA024606